Pathway: Lipoic acid metabolism - Gymnodraco acuticeps
KEGG pathway gacu00785
Organism: Gymnodraco acuticeps (Eukaryotes > Animals > Fishes > other Teleostei)
Derived from the reference map by orthology, which does not show that the pathway is active here.
Class: Metabolism > Metabolism of cofactors and vitamins

Pyruvate oxidation, pyruvate => acetyl-CoA (module M00307, complete in this genome):
Step 1: Pyruvate + Thiamin diphosphate => 2-(alpha-Hydroxyethyl)thiamine diphosphate. Pyruvate + Thiamin diphosphate <=> 2-(alpha-Hydroxyethyl)thiamine diphosphate + CO2 (R00014, EC 1.2.4.1). Catalysed by pyruvate dehydrogenase E1 component subunit alpha: pdha1a (117536445), pdha1b (117539782); pyruvate dehydrogenase E1 component subunit beta: pdhb (117537198).
Step 2: 2-(alpha-Hydroxyethyl)thiamine diphosphate + Enzyme N6-(lipoyl)lysine <=> [Dihydrolipoyllysine-residue acetyltransferase] S-acetyldihydrolipoyllysine + Thiamin diphosphate (R03270, EC 1.2.4.1). Catalysed by pyruvate dehydrogenase E1 component subunit alpha: pdha1a, pdha1b; pyruvate dehydrogenase E1 component subunit beta: pdhb.
Step 3: [Dihydrolipoyllysine-residue acetyltransferase] S-acetyldihydrolipoyllysine => Acetyl-CoA + Enzyme N6-(dihydrolipoyl)lysine. Acetyl-CoA + Enzyme N6-(dihydrolipoyl)lysine <=> CoA + [Dihydrolipoyllysine-residue acetyltransferase] S-acetyldihydrolipoyllysine (R02569, EC 2.3.1.12). Catalysed by pyruvate dehydrogenase E2 component (dihydrolipoyllysine-residue acetyltransferase): dlat (117536836).
Alternative to steps 1-3: Pyruvate => Acetyl-CoA. Pyruvate + CoA + NAD+ <=> Acetyl-CoA + CO2 + NADH + H+ (R00209, EC 1.2.1.104). Catalysed by pyruvate dehydrogenase E1 component subunit alpha: pdha1a, pdha1b; pyruvate dehydrogenase E1 component subunit beta: pdhb; dihydrolipoyl dehydrogenase: dldh (117556575); pyruvate dehydrogenase E2 component (dihydrolipoyllysine-residue acetyltransferase): dlat.
Step 4: Enzyme N6-(dihydrolipoyl)lysine <=> Enzyme N6-(lipoyl)lysine. Enzyme N6-(dihydrolipoyl)lysine + NAD+ <=> Enzyme N6-(lipoyl)lysine + NADH + H+ (R07618, EC 1.8.1.4). Catalysed by dihydrolipoyl dehydrogenase: dldh.

Glycine cleavage system (module M00621, complete in this genome):
Step 1: Glycine + Lipoylprotein <=> [Protein]-S8-aminomethyldihydrolipoyllysine + CO2 (R03425, EC 1.4.4.2). Catalysed by glycine cleavage system P protein (glycine dehydrogenase): gldc (117552085).
Step 2: [Protein]-S8-aminomethyldihydrolipoyllysine + Tetrahydrofolate <=> Dihydrolipoylprotein + 5,10-Methylenetetrahydrofolate + Ammonia (R04125, EC 2.1.2.10). Catalysed by glycine cleavage system T protein (aminomethyltransferase): amt (117541708).
Step 3: Dihydrolipoylprotein <=> Lipoylprotein. Dihydrolipoylprotein + NAD+ <=> Lipoylprotein + NADH + H+ (R03815, EC 1.8.1.4). Catalysed by dihydrolipoyl dehydrogenase: dldh.
Step 4: From the substrate of step 2: Glycine + Tetrahydrofolate => Ammonia + 5,10-Methylenetetrahydrofolate. Glycine + Tetrahydrofolate + NAD+ <=> 5,10-Methylenetetrahydrofolate + Ammonia + CO2 + NADH + H+ (R01221, EC 1.4.1.27). Catalysed by glycine cleavage system P protein (glycine dehydrogenase): gldc; dihydrolipoyl dehydrogenase: dldh; glycine cleavage system T protein (aminomethyltransferase): amt; glycine cleavage system H protein: gcshb (117533276), 117557706.

Lipoic acid biosynthesis, eukaryotes, octanoyl-ACP => dihydrolipoyl-H (module M00882, complete in this genome):
Step 1: Octanoyl-[acp] => [Glycine cleavage system H]-N6-octanoyl-L-lysine. Octanoyl-[acp] + Glycine cleavage system H <=> [Glycine cleavage system H]-N6-octanoyl-L-lysine + Acyl-carrier protein (R12428, EC 2.3.1.181). Catalysed by lipoyl(octanoyl) transferase 2: lipt2 (117547991).
Step 2: [Glycine cleavage system H]-N6-octanoyl-L-lysine => Dihydrolipoylprotein. [Glycine cleavage system H]-N6-octanoyl-L-lysine + [Fe-S] cluster scaffold protein carrying a [4Fe-4S]2+ cluster + 2 S-Adenosyl-L-methionine + 2 Reduced [2Fe-2S] ferredoxin + 8 H+ <=> Dihydrolipoylprotein + [Fe-S] cluster scaffold protein + 2 Hydrogen sulfide + 4 Fe2+ + 2 L-Methionine + 2 5'-Deoxyadenosine + 2 Oxidized [2Fe-2S] ferredoxin (R12424, EC 2.8.1.8). Catalysed by lipoyl synthase: lias (117543438).

Further reactions:
[Lipoyl-carrier protein E2]-N6-octanoyl-L-lysine => Enzyme N6-(dihydrolipoyl)lysine. [Lipoyl-carrier protein E2]-N6-octanoyl-L-lysine + [Fe-S] cluster scaffold protein carrying a [4Fe-4S]2+ cluster + 2 S-Adenosyl-L-methionine + 2 Reduced [2Fe-2S] ferredoxin + 8 H+ <=> Enzyme N6-(dihydrolipoyl)lysine + [Fe-S] cluster scaffold protein + 2 Hydrogen sulfide + 4 Fe2+ + 2 L-Methionine + 2 5'-Deoxyadenosine + 2 Oxidized [2Fe-2S] ferredoxin (R12423, EC 2.8.1.8). Catalysed by lipoyl synthase: lias.
Links Enzyme N6-(dihydrolipoyl)lysine + 2-Methylpropanoyl-CoA and [Dihydrolipoyllysine-residue (2-methylpropanoyl)transferase] S-(2-methylpropanoyl)dihydrolipoyllysine. 2-Methylpropanoyl-CoA + Enzyme N6-(dihydrolipoyl)lysine <=> CoA + [Dihydrolipoyllysine-residue (2-methylpropanoyl)transferase] S-(2-methylpropanoyl)dihydrolipoyllysine (R02662, EC 2.3.1.168). Catalysed by 2-oxoisovalerate dehydrogenase E2 component (dihydrolipoyl transacylase): dbt (117549095).
Links Enzyme N6-(dihydrolipoyl)lysine + (S)-2-Methylbutanoyl-CoA and [Dihydrolipoyllysine-residue (2-methylpropanoyl)transferase] S-(2-methylbutanoyl)dihydrolipoyllysine. (S)-2-Methylbutanoyl-CoA + Enzyme N6-(dihydrolipoyl)lysine <=> CoA + [Dihydrolipoyllysine-residue (2-methylpropanoyl)transferase] S-(2-methylbutanoyl)dihydrolipoyllysine (R03174, EC 2.3.1.168). Catalysed by 2-oxoisovalerate dehydrogenase E2 component (dihydrolipoyl transacylase): dbt.
Links Enzyme N6-(dihydrolipoyl)lysine + 3-Methylbutanoyl-CoA and [Dihydrolipoyllysine-residue (2-methylpropanoyl)transferase] S-(3-methylbutanoyl)dihydrolipoyllysine. 3-Methylbutanoyl-CoA + Enzyme N6-(dihydrolipoyl)lysine <=> CoA + [Dihydrolipoyllysine-residue (2-methylpropanoyl)transferase] S-(3-methylbutanoyl)dihydrolipoyllysine (R04097, EC 2.3.1.168). Catalysed by 2-oxoisovalerate dehydrogenase E2 component (dihydrolipoyl transacylase): dbt.
2-Oxoglutarate + Thiamin diphosphate => 3-Carboxy-1-hydroxypropyl-ThPP. 2-Oxoglutarate + Thiamin diphosphate <=> 3-Carboxy-1-hydroxypropyl-ThPP + CO2 (R00621, EC 1.2.4.2). Catalysed by 2-oxoglutarate dehydrogenase E1 component: ogdha (117535000), ogdhl (117538257), ogdhb (117551295).
3-Carboxy-1-hydroxypropyl-ThPP + Enzyme N6-(lipoyl)lysine <=> [Dihydrolipoyllysine-residue succinyltransferase] S-succinyldihydrolipoyllysine + Thiamin diphosphate (R03316, EC 1.2.4.2). Catalysed by 2-oxoglutarate dehydrogenase E1 component: ogdha, ogdhl, ogdhb.
Links Thiamin diphosphate + 3-Methyl-2-oxobutanoic acid and 2-Methyl-1-hydroxypropyl-ThPP. 3-Methyl-2-oxobutanoic acid + Thiamin diphosphate <=> 2-Methyl-1-hydroxypropyl-ThPP + CO2 (R07599, EC 1.2.4.4). Catalysed by 2-oxoisovalerate dehydrogenase E1 component subunit alpha: bckdha (117550602); 2-oxoisovalerate dehydrogenase E1 component subunit beta: bckdhb (117554882).
Links 2-Methyl-1-hydroxypropyl-ThPP + Enzyme N6-(lipoyl)lysine and Thiamin diphosphate + [Dihydrolipoyllysine-residue (2-methylpropanoyl)transferase] S-(2-methylpropanoyl)dihydrolipoyllysine. 2-Methyl-1-hydroxypropyl-ThPP + Enzyme N6-(lipoyl)lysine <=> [Dihydrolipoyllysine-residue (2-methylpropanoyl)transferase] S-(2-methylpropanoyl)dihydrolipoyllysine + Thiamin diphosphate (R07600, EC 1.2.4.4). Catalysed by 2-oxoisovalerate dehydrogenase E1 component subunit alpha: bckdha; 2-oxoisovalerate dehydrogenase E1 component subunit beta: bckdhb.
Links Thiamin diphosphate + 4-Methyl-2-oxopentanoate and 3-Methyl-1-hydroxybutyl-ThPP. 4-Methyl-2-oxopentanoate + Thiamin diphosphate <=> 3-Methyl-1-hydroxybutyl-ThPP + CO2 (R07601, EC 1.2.4.4). Catalysed by 2-oxoisovalerate dehydrogenase E1 component subunit alpha: bckdha; 2-oxoisovalerate dehydrogenase E1 component subunit beta: bckdhb.
Links 3-Methyl-1-hydroxybutyl-ThPP + Enzyme N6-(lipoyl)lysine and Thiamin diphosphate + [Dihydrolipoyllysine-residue (2-methylpropanoyl)transferase] S-(3-methylbutanoyl)dihydrolipoyllysine. 3-Methyl-1-hydroxybutyl-ThPP + Enzyme N6-(lipoyl)lysine <=> [Dihydrolipoyllysine-residue (2-methylpropanoyl)transferase] S-(3-methylbutanoyl)dihydrolipoyllysine + Thiamin diphosphate (R07602, EC 1.2.4.4). Catalysed by 2-oxoisovalerate dehydrogenase E1 component subunit alpha: bckdha; 2-oxoisovalerate dehydrogenase E1 component subunit beta: bckdhb.
Links Thiamin diphosphate + (S)-3-Methyl-2-oxopentanoic acid and 2-Methyl-1-hydroxybutyl-ThPP. (S)-3-Methyl-2-oxopentanoic acid + Thiamin diphosphate <=> 2-Methyl-1-hydroxybutyl-ThPP + CO2 (R07603, EC 1.2.4.4). Catalysed by 2-oxoisovalerate dehydrogenase E1 component subunit alpha: bckdha; 2-oxoisovalerate dehydrogenase E1 component subunit beta: bckdhb.
Links 2-Methyl-1-hydroxybutyl-ThPP + Enzyme N6-(lipoyl)lysine and Thiamin diphosphate + [Dihydrolipoyllysine-residue (2-methylpropanoyl)transferase] S-(2-methylbutanoyl)dihydrolipoyllysine. 2-Methyl-1-hydroxybutyl-ThPP + Enzyme N6-(lipoyl)lysine <=> [Dihydrolipoyllysine-residue (2-methylpropanoyl)transferase] S-(2-methylbutanoyl)dihydrolipoyllysine + Thiamin diphosphate (R07604, EC 1.2.4.4). Catalysed by 2-oxoisovalerate dehydrogenase E1 component subunit alpha: bckdha; 2-oxoisovalerate dehydrogenase E1 component subunit beta: bckdhb.
Thiamin diphosphate + 2-Oxoadipate => 4-Carboxy-1-hydroxybutyryl-ThPP. 2-Oxoadipate + Thiamin diphosphate <=> 4-Carboxy-1-hydroxybutyryl-ThPP + CO2 (R13166, EC 1.2.4.-). Catalysed by 2-oxoadipate dehydrogenase E1 component: dhtkd1 (117547873).
4-Carboxy-1-hydroxybutyryl-ThPP + Enzyme N6-(lipoyl)lysine <=> [Dihydrolipoyllysine-residue succinyltransferase] S-glutaryldihydrolipoyllysine + Thiamin diphosphate (R13167, EC 1.2.4.-). Catalysed by 2-oxoadipate dehydrogenase E1 component: dhtkd1.
[Dihydrolipoyllysine-residue succinyltransferase] S-glutaryldihydrolipoyllysine => Enzyme N6-(dihydrolipoyl)lysine + Glutaryl-CoA. Glutaryl-CoA + Enzyme N6-(dihydrolipoyl)lysine <=> CoA + [Dihydrolipoyllysine-residue succinyltransferase] S-glutaryldihydrolipoyllysine (R02571, EC 2.3.1.61). Catalysed by 2-oxoglutarate dehydrogenase E2 component (dihydrolipoamide succinyltransferase): 117533813, dlst (117550069).
[Dihydrolipoyllysine-residue succinyltransferase] S-succinyldihydrolipoyllysine => Succinyl-CoA + Enzyme N6-(dihydrolipoyl)lysine. Succinyl-CoA + Enzyme N6-(dihydrolipoyl)lysine <=> CoA + [Dihydrolipoyllysine-residue succinyltransferase] S-succinyldihydrolipoyllysine (R02570, EC 2.3.1.61). Catalysed by 2-oxoglutarate dehydrogenase E2 component (dihydrolipoamide succinyltransferase): 117533813, dlst.

Modules complete in this genome:
Glycine cleavage system (M00621)
Pyruvate oxidation, pyruvate => acetyl-CoA (M00307)
Lipoic acid biosynthesis, eukaryotes, octanoyl-ACP => dihydrolipoyl-H (M00882)
